Clusters of the STRING functional association network
Organism: Arachis hypogaea

Histone H3-K18 acetylation, and Regulation of DNA demethylation: Ahy_B10g101374, Ahy_B08g094170, Ahy_B04g068918, Ahy_B03g062797, Ahy_B01g055244, Ahy_B01g055256, Ahy_A10g047320, Ahy_A10g050716, Ahy_A07g033139, Ahy_A04g021664, Ahy_A03g011130, Ahy_A01g001315, Ahy_A01g004389
Regulation of DNA demethylation, and Histone H3-K14 acetylation: Ahy_B10g101374, Ahy_B08g094170, Ahy_B04g068918, Ahy_B01g055244, Ahy_B01g055256, Ahy_A10g050716, Ahy_A04g021664
Mixed, incl. Borate transport, and Positive regulation of secondary metabolite biosynthetic process: Ahy_B06g080749, Ahy_B03g063023, Ahy_A09g042480, Ahy_A09g044842, Ahy_A06g027162, Ahy_A03g011360, Ahy_A03g012681, Ahy_A03g012996
DNA glycosylase, plant, and SPEAR family: Ahy_B09g098696, Ahy_B08g093961, Ahy_B06g081206, Ahy_B06g083054, Ahy_B06g083004, Ahy_B03g064551, Ahy_B03g068078, Ahy_B02g058173, Ahy_A09g045863, Ahy_A06g027986, Ahy_A06g028084, Ahy_A02g005583
DNA glycosylase, plant, and SPEAR family: Ahy_B09g098696, Ahy_B06g083054, Ahy_B06g083004, Ahy_B03g064551, Ahy_B03g068078, Ahy_B02g058173, Ahy_A02g005583
Mixed, incl. Syncytium formation, and DNA-directed RNA polymerase II subunit Rpb4-like: Ahy_B10g104960, Ahy_B08g089995, Ahy_B08g093296, Ahy_B06g085009, Ahy_B06g085979, Ahy_B05g077795, Ahy_B03g066871, Ahy_A10g047254, Ahy_A09g041714, Ahy_A09g045738, Ahy_A08g041165, Ahy_A04g021037, Ahy_A03g015307
Mixed, incl. MEI2-like, RNA recognition motif 1, and Protein DCL-like: Ahy_B10g104960, Ahy_B08g093296, Ahy_B06g085009, Ahy_B06g085979, Ahy_A10g047254, Ahy_A09g041714, Ahy_A09g045738, Ahy_A08g041165
Mixed, incl. Copine, C-terminal, and Bacterial-like globin: Ahy_B10g101825, Ahy_B10g105042, Ahy_B10g105999, Ahy_B10g106118, Ahy_B08g089286, Ahy_B08g089067, Ahy_B08g090890, Ahy_B06g081127, Ahy_B06g081750, Ahy_B05g074023, Ahy_B04g070763, Ahy_B04g071444, Ahy_B04g071863, Ahy_B04g071861, Ahy_B04g071868, Ahy_B04g073236, Ahy_B03g063309, Ahy_B03g063721, Ahy_B03g063870, Ahy_B03g068698, Ahy_B02g058057, Ahy_B02g058058, Ahy_B01g056286, Ahy_A10g047236, Ahy_A10g050404, Ahy_A08g037925, Ahy_A08g037926, Ahy_A08g040943, Ahy_A08g041162, Ahy_A07g032525, Ahy_A07g034667, Ahy_A07g035975, Ahy_A06g027445, Ahy_A06g029221, Ahy_A05g022012, Ahy_A05g023237, Ahy_A05g023236, Ahy_A05g024053, Ahy_A04g017460, Ahy_A04g018445, Ahy_A04g018436, Ahy_A04g018440, Ahy_A04g020190, Ahy_A03g010646, Ahy_A03g011676, Ahy_A03g012183, Ahy_A03g012358, Ahy_A03g013962, Ahy_A03g013995, Ahy_A02g006038, Ahy_A02g009413, Ahy_A02g009416, Ahy_A02g009423, Ahy_A02g009419, Ahy_A01g004784
Mixed, incl. Copine, C-terminal, and Bacterial-like globin: Ahy_B10g101825, Ahy_B10g105042, Ahy_B10g105999, Ahy_B10g106118, Ahy_B08g089286, Ahy_B08g090890, Ahy_B05g074023, Ahy_B04g071444, Ahy_B04g071863, Ahy_B04g071868, Ahy_B04g073236, Ahy_B03g063721, Ahy_B03g068698, Ahy_B01g056286, Ahy_A10g047236, Ahy_A10g050404, Ahy_A08g040943, Ahy_A07g032525, Ahy_A07g034667, Ahy_A07g035975, Ahy_A06g029221, Ahy_A05g022012, Ahy_A04g017460, Ahy_A04g018445, Ahy_A04g018436, Ahy_A03g010646, Ahy_A03g012183, Ahy_A03g013962, Ahy_A03g013995, Ahy_A02g009416, Ahy_A02g009423, Ahy_A01g004784
Copine, C-terminal, and Protein phosphatase inhibitor 2 (IPP-2): Ahy_B10g105999, Ahy_B10g106118, Ahy_B08g089286, Ahy_B05g074023, Ahy_B04g071444, Ahy_B04g071868, Ahy_B03g063721, Ahy_B03g068698, Ahy_B01g056286, Ahy_A10g047236, Ahy_A08g040943, Ahy_A07g032525, Ahy_A07g035975, Ahy_A05g022012, Ahy_A04g018445, Ahy_A04g018436, Ahy_A03g010646, Ahy_A03g012183, Ahy_A03g013962, Ahy_A03g013995, Ahy_A02g009423
Copine, C-terminal, and Protein phosphatase inhibitor 2 (IPP-2): Ahy_B10g106118, Ahy_B08g089286, Ahy_B05g074023, Ahy_B04g071444, Ahy_B03g063721, Ahy_B03g068698, Ahy_B01g056286, Ahy_A08g040943, Ahy_A07g032525, Ahy_A07g035975, Ahy_A05g022012, Ahy_A04g018445, Ahy_A03g012183, Ahy_A03g013962, Ahy_A03g013995
Protein phosphatase inhibitor 2 (IPP-2), and Copine, C-terminal: Ahy_B05g074023, Ahy_B04g071444, Ahy_B03g068698, Ahy_B01g056286, Ahy_A08g040943, Ahy_A07g032525, Ahy_A05g022012, Ahy_A03g012183, Ahy_A03g013962, Ahy_A03g013995
Mixed, incl. Sorting nexin 2A/B, and Protein phosphatase inhibitor 2 (IPP-2): Ahy_B03g068698, Ahy_B01g056286, Ahy_A07g032525, Ahy_A05g022012, Ahy_A03g013962
Bacterial-like globin, and DSBA-like thioredoxin domain: Ahy_B10g105042, Ahy_B04g073236, Ahy_A07g034667, Ahy_A06g029221, Ahy_A04g017460
Mixed, incl. Copine, and NADPH dehydrogenase activity: Ahy_B08g089067, Ahy_B06g081127, Ahy_B06g081750, Ahy_B04g071861, Ahy_B03g063309, Ahy_B03g063870, Ahy_B02g058057, Ahy_B02g058058, Ahy_A08g037925, Ahy_A08g037926, Ahy_A08g041162, Ahy_A06g027445, Ahy_A05g023237, Ahy_A05g024053, Ahy_A04g018440, Ahy_A03g011676, Ahy_A03g012358, Ahy_A02g006038, Ahy_A02g009413
Copine, and Protein kinase C conserved region 2 (CalB): Ahy_B08g089067, Ahy_B06g081750, Ahy_B03g063870, Ahy_B02g058057, Ahy_B02g058058, Ahy_A08g041162, Ahy_A05g023237, Ahy_A04g018440, Ahy_A03g012358, Ahy_A02g009413
G-protein gamma-like domain, and Regulation of lipase activity: Ahy_B10g101724, Ahy_B08g089627, Ahy_B06g085768, Ahy_B04g068908, Ahy_A08g040756, Ahy_A05g022727, Ahy_A01g001722
NADPH dehydrogenase activity, and Copine: Ahy_B06g081127, Ahy_B03g063309, Ahy_A08g037925, Ahy_A05g024053, Ahy_A03g011676, Ahy_A02g006038
Mixed, incl. E3 ubiquitin-protein ligase PUB22/23/24-like, and BZW1/2, W2 domain: MYBL6, Ahy_B10g105201, Ahy_B09g100013, Ahy_B09g099826, Ahy_B08g093832, Ahy_B07g086184, Ahy_B07g086564, Ahy_B07g088460, Ahy_B06g079850, Ahy_B05g075156, Ahy_B04g073670, Ahy_B03g061855, Ahy_B03g062075, Ahy_B03g062952, Ahy_B03g067238, Ahy_B02g060552, Ahy_B01g051480, Ahy_B01g056141, Ahy_A10g047917, Ahy_A09g042018, Ahy_A09g043915, Ahy_A08g038606, Ahy_A08g039558, Ahy_A07g031407, Ahy_A07g031857, Ahy_A07g032250, Ahy_A07g036435, Ahy_A05g022635, Ahy_A04g017155, Ahy_A03g010210, Ahy_A03g010412, Ahy_A03g011282, Ahy_A03g011783, Ahy_A03g013270, Ahy_A03g015793, Ahy_A02g009077, Ahy_A01g000689, Ahy_A01g001508, Ahy_A01g001789
Mixed, incl. E3 ubiquitin-protein ligase PUB22/23/24-like, and BZW1/2, W2 domain: MYBL6, Ahy_B09g100013, Ahy_B09g099826, Ahy_B08g093832, Ahy_B07g086184, Ahy_B07g086564, Ahy_B07g088460, Ahy_B06g079850, Ahy_B05g075156, Ahy_B04g073670, Ahy_B03g061855, Ahy_B03g062075, Ahy_B03g062952, Ahy_B03g067238, Ahy_B01g051480, Ahy_A09g042018, Ahy_A09g043915, Ahy_A08g038606, Ahy_A08g039558, Ahy_A07g031407, Ahy_A07g031857, Ahy_A07g032250, Ahy_A07g036435, Ahy_A04g017155, Ahy_A03g010210, Ahy_A03g010412, Ahy_A03g011282, Ahy_A03g011783, Ahy_A03g013270, Ahy_A03g015793, Ahy_A02g009077, Ahy_A01g001508, Ahy_A01g001789
Mixed, incl. E3 ubiquitin-protein ligase PUB22/23/24-like, and Glycolipid transfer protein domain: MYBL6, Ahy_B09g100013, Ahy_B09g099826, Ahy_B08g093832, Ahy_B07g086184, Ahy_B07g086564, Ahy_B06g079850, Ahy_B03g061855, Ahy_B03g062952, Ahy_B03g067238, Ahy_B01g051480, Ahy_A09g042018, Ahy_A08g039558, Ahy_A07g031857, Ahy_A07g032250, Ahy_A07g036435, Ahy_A04g017155, Ahy_A03g010210, Ahy_A03g011282, Ahy_A03g011783, Ahy_A03g013270, Ahy_A03g015793, Ahy_A02g009077, Ahy_A01g001508, Ahy_A01g001789
Mixed, incl. E3 ubiquitin-protein ligase PUB22/23/24-like, and Glycolipid transfer protein domain: MYBL6, Ahy_B09g100013, Ahy_B09g099826, Ahy_B08g093832, Ahy_B07g086184, Ahy_B06g079850, Ahy_B03g061855, Ahy_B03g062952, Ahy_B03g067238, Ahy_A09g042018, Ahy_A08g039558, Ahy_A07g031857, Ahy_A07g032250, Ahy_A07g036435, Ahy_A04g017155, Ahy_A03g010210, Ahy_A03g011282, Ahy_A03g015793, Ahy_A02g009077, Ahy_A01g001508
Mixed, incl. Glycolipid transfer protein domain, and Protein OCTOPUS-like: MYBL6, Ahy_B09g100013, Ahy_B09g099826, Ahy_B08g093832, Ahy_B07g086184, Ahy_B06g079850, Ahy_B03g061855, Ahy_A09g042018, Ahy_A07g031857, Ahy_A07g036435, Ahy_A04g017155, Ahy_A03g010210, Ahy_A02g009077, Ahy_A01g001508
Mixed, incl. Inositol-pentakisphosphate 2-kinase, N-terminal lobe, and RING finger protein Unkempt-like: MYBL6, Ahy_B09g100013, Ahy_B06g079850, Ahy_A07g031857, Ahy_A04g017155, Ahy_A02g009077
Glycolipid transfer protein domain, and Seed coat development: Ahy_B09g099826, Ahy_B08g093832, Ahy_B03g061855, Ahy_A09g042018, Ahy_A03g010210
BZW1/2, W2 domain, and Drug-mediated inhibition of CDK4/CDK6 activity: Ahy_B07g088460, Ahy_B03g062075, Ahy_A09g043915, Ahy_A07g031407, Ahy_A03g010412
Glycosyl transferase, family 48, and Transcription factor, GATA, plant: A0A444WRC0, Ahy_B10g101048, Ahy_B10g102106, Ahy_B10g104451, Ahy_B09g095492, Ahy_B09g099484, Ahy_B09g099481, Ahy_B08g090958, Ahy_B08g091913, Ahy_B08g093497, Ahy_B07g087161, Ahy_B07g088576, Ahy_B06g079856, Ahy_B06g082050, Ahy_B06g082435, Ahy_B05g079260, Ahy_B03g063686, Ahy_B03g063691, Ahy_B03g064644, Ahy_B03g064919, Ahy_B03g066840, Ahy_B03g068043, Ahy_B03g068677, Ahy_B01g051512, Ahy_B01g051527, Ahy_B01g052152, Ahy_B01g052850, Ahy_A10g048427, Ahy_A10g048426, Ahy_A10g051078, Ahy_A09g041480, Ahy_A09g041479, Ahy_A09g041747, Ahy_A09g041748, Ahy_A09g042495, Ahy_A08g039790, Ahy_A07g031384, Ahy_A07g032555, Ahy_A07g036037, Ahy_A07g037012, Ahy_A06g027221, Ahy_A05g021744, Ahy_A04g017064, Ahy_A04g017258, Ahy_A04g020702, Ahy_A04g021570, Ahy_A03g012148, Ahy_A03g012141, Ahy_A03g012142, Ahy_A03g014009, Ahy_A03g014242, Ahy_A03g015267, Ahy_A03g016346, Ahy_A02g008321, Ahy_A01g004165, Ahy_A01g004137
Glycosyl transferase, family 48, and Transcription factor, GATA, plant: A0A444WRC0, Ahy_B10g101048, Ahy_B10g102106, Ahy_B10g104451, Ahy_B09g099484, Ahy_B09g099481, Ahy_B08g090958, Ahy_B08g091913, Ahy_B08g093497, Ahy_B06g082050, Ahy_B06g082435, Ahy_B05g079260, Ahy_B03g063686, Ahy_B03g063691, Ahy_B03g064644, Ahy_B03g064919, Ahy_B03g066840, Ahy_B03g068043, Ahy_B03g068677, Ahy_B01g051527, Ahy_B01g052850, Ahy_A10g048427, Ahy_A10g048426, Ahy_A10g051078, Ahy_A09g041480, Ahy_A09g041747, Ahy_A09g041748, Ahy_A09g042495, Ahy_A08g039790, Ahy_A07g036037, Ahy_A07g037012, Ahy_A06g027221, Ahy_A05g021744, Ahy_A04g017064, Ahy_A04g017258, Ahy_A04g020702, Ahy_A04g021570, Ahy_A03g012148, Ahy_A03g012141, Ahy_A03g014009, Ahy_A03g014242, Ahy_A03g015267, Ahy_A03g016346, Ahy_A02g008321, Ahy_A01g004165
Glycosyl transferase, family 48, and Transcription factor, GATA, plant: Ahy_B10g101048, Ahy_B10g102106, Ahy_B10g104451, Ahy_B09g099484, Ahy_B09g099481, Ahy_B08g090958, Ahy_B08g091913, Ahy_B08g093497, Ahy_B06g082050, Ahy_B05g079260, Ahy_B03g063686, Ahy_B03g063691, Ahy_B03g064644, Ahy_B03g064919, Ahy_B03g066840, Ahy_B03g068043, Ahy_B03g068677, Ahy_B01g051527, Ahy_B01g052850, Ahy_A10g048427, Ahy_A10g048426, Ahy_A10g051078, Ahy_A09g041480, Ahy_A09g041747, Ahy_A09g041748, Ahy_A09g042495, Ahy_A08g039790, Ahy_A07g036037, Ahy_A07g037012, Ahy_A04g017064, Ahy_A04g017258, Ahy_A04g020702, Ahy_A04g021570, Ahy_A03g012148, Ahy_A03g012141, Ahy_A03g014009, Ahy_A03g014242, Ahy_A03g015267, Ahy_A03g016346, Ahy_A01g004165
Glycosyl transferase, family 48: Ahy_B10g101048, Ahy_B10g102106, Ahy_B10g104451, Ahy_B09g099484, Ahy_B09g099481, Ahy_B08g090958, Ahy_B08g091913, Ahy_B08g093497, Ahy_B05g079260, Ahy_B03g063691, Ahy_B03g064644, Ahy_B03g064919, Ahy_B03g066840, Ahy_B03g068043, Ahy_B03g068677, Ahy_B01g051527, Ahy_B01g052850, Ahy_A10g051078, Ahy_A09g041480, Ahy_A09g041747, Ahy_A09g041748, Ahy_A09g042495, Ahy_A08g039790, Ahy_A07g036037, Ahy_A07g037012, Ahy_A04g017064, Ahy_A04g017258, Ahy_A04g020702, Ahy_A04g021570, Ahy_A03g012148, Ahy_A03g014009, Ahy_A03g014242, Ahy_A03g015267, Ahy_A03g016346, Ahy_A01g004165
Glycosyl transferase, family 48: Ahy_B10g101048, Ahy_B10g104451, Ahy_B09g099484, Ahy_B09g099481, Ahy_B08g090958, Ahy_B08g093497, Ahy_B05g079260, Ahy_B03g063691, Ahy_B03g064919, Ahy_B03g066840, Ahy_B03g068677, Ahy_B01g051527, Ahy_B01g052850, Ahy_A10g051078, Ahy_A09g041747, Ahy_A09g041748, Ahy_A09g042495, Ahy_A08g039790, Ahy_A07g036037, Ahy_A04g017064, Ahy_A04g017258, Ahy_A04g021570, Ahy_A03g012148, Ahy_A03g014009, Ahy_A03g014242, Ahy_A01g004165
Glycosyl transferase, family 48: Ahy_B10g101048, Ahy_B10g104451, Ahy_B09g099484, Ahy_B08g090958, Ahy_B08g093497, Ahy_B03g063691, Ahy_B03g064919, Ahy_B01g052850, Ahy_A09g041748, Ahy_A08g039790, Ahy_A07g036037, Ahy_A04g017064, Ahy_A04g017258, Ahy_A03g012148, Ahy_A03g014242
Glycosyl transferase, family 48: Ahy_B10g101048, Ahy_B10g104451, Ahy_B09g099484, Ahy_B08g093497, Ahy_B03g063691, Ahy_B03g064919, Ahy_B01g052850, Ahy_A08g039790, Ahy_A04g017258, Ahy_A03g014242
Glycosyl transferase, family 48: Ahy_B09g099484, Ahy_B03g064919, Ahy_B01g052850, Ahy_A04g017258, Ahy_A03g014242
Microsporogenesis: Ahy_B09g099481, Ahy_B05g079260, Ahy_B03g068677, Ahy_A09g041747, Ahy_A03g014009
Transcription factor, GATA, plant, and Vta1 like: Ahy_B08g091913, Ahy_B03g068043, Ahy_A09g041480, Ahy_A07g037012, Ahy_A03g016346
Vta1 like, and Glycosyl transferase, family 48: Ahy_B06g082050, Ahy_B03g063686, Ahy_A10g048427, Ahy_A10g048426, Ahy_A03g012141
Mixed, incl. Integral component of mitochondrial outer membrane, and Plant galacturonosyltransferase GAUT: Ahy_B07g087161, Ahy_B07g088576, Ahy_B06g079856, Ahy_B01g051512, Ahy_B01g052152, Ahy_A07g031384, Ahy_A07g032555, Ahy_A01g004137
Pectinacetylesterase/NOTUM: A0A444WVK5, Ahy_B10g100319, Ahy_B09g100249, Ahy_A07g036860, Ahy_A04g019789
Mixed, incl. DCD domain-containing protein NRP-like, and Calcium-dependent protein binding: Ahy_B08g089029, Ahy_B06g084765, Ahy_B05g073828, Ahy_A06g029730, Ahy_A03g012446, Ahy_A02g009972
